MapMan bin: Cell cycle organisation > DNA replication > elongation > DNA polymerase epsilon complex
Species: Prasinoderma coloniale
Database: MapMan bin assignment (PLAZA 5.0)
Identifier: 13.2.3.3
Parent bin: Cell cycle organisation > DNA replication > elongation
Child terms with annotated genes: Cell cycle organisation > DNA replication > elongation > DNA polymerase epsilon complex > catalytic component POL2/POLE1 (1); Cell cycle organisation > DNA replication > elongation > DNA polymerase epsilon complex > non-catalytic component Dpb2 (1); Cell cycle organisation > DNA replication > elongation > DNA polymerase epsilon complex > non-catalytic component Dpb4 (1)

Cell cycle organisation > DNA replication > elongation > DNA polymerase epsilon complex > catalytic component POL2/POLE1 (1):
PRCOL_00004747

Cell cycle organisation > DNA replication > elongation > DNA polymerase epsilon complex > non-catalytic component Dpb2 (1):
PRCOL_00003367

Cell cycle organisation > DNA replication > elongation > DNA polymerase epsilon complex > non-catalytic component Dpb4 (1):
PRCOL_00006285
